L-arabinan degradation in Sphingopyxis indica

Class: Glycan metabolism. Proteins placed by automatic annotation (unreviewed entries).

Other members. Genes: SAMN06295955_1047 (A0A239GPL4)
